A KEGG organism pathway
Organism: Aeromicrobium sp. A1-2 (Prokaryotes > Bacteria > Actinomycetota > Aeromicrobium)
Derived from the reference map by orthology, which does not show that the pathway is active here.

[Reaction sequence 1]
1) Pantothenate => D-4'-Phosphopantothenate. ATP + Pantothenate <=> ADP + D-4'-Phosphopantothenate (R03018, EC 2.7.1.33). Catalysed by type I pantothenate kinase: C6I20_01700; type III pantothenate kinase: C6I20_00665.
2) D-4'-Phosphopantothenate => (R)-4'-Phosphopantothenoyl-L-cysteine. CTP + D-4'-Phosphopantothenate + L-Cysteine <=> CMP + Diphosphate + (R)-4'-Phosphopantothenoyl-L-cysteine (R04231, EC 6.3.2.5). Catalysed by phosphopantothenoylcysteine decarboxylase / phosphopantothenate---cysteine ligase: coaBC (C6I20_08985).
3) (R)-4'-Phosphopantothenoyl-L-cysteine => Pantetheine 4'-phosphate. (R)-4'-Phosphopantothenoyl-L-cysteine <=> Pantetheine 4'-phosphate + CO2 (R03269, EC 4.1.1.36). Catalysed by phosphopantothenoylcysteine decarboxylase / phosphopantothenate---cysteine ligase: coaBC.
4) Pantetheine 4'-phosphate <=> Dephospho-CoA. ATP + Pantetheine 4'-phosphate <=> Diphosphate + Dephospho-CoA (R03035, EC 2.7.7.3). Catalysed by pantetheine-phosphate adenylyltransferase: C6I20_04795.
5) Dephospho-CoA => CoA. ATP + Dephospho-CoA <=> ADP + CoA (R00130, EC 2.7.1.24). Catalysed by dephospho-CoA kinase: C6I20_06035.

[Reaction sequence 2 (genes listed for only part of it)]
1) L-Valine <=> 3-Methyl-2-oxobutanoic acid. L-Valine + 2-Oxoglutarate <=> 3-Methyl-2-oxobutanoic acid + L-Glutamate (R01214, EC 2.6.1.42). Catalysed by branched-chain amino acid aminotransferase: C6I20_09330, C6I20_09920.
2) 3-Methyl-2-oxobutanoic acid => 2-Dehydropantoate. 5,10-Methylenetetrahydrofolate + 3-Methyl-2-oxobutanoic acid + H2O <=> Tetrahydrofolate + 2-Dehydropantoate (R01226, EC 2.1.2.11). Catalysed by 3-methyl-2-oxobutanoate hydroxymethyltransferase: panB (C6I20_05065).
3) 2-Dehydropantoate <=> (R)-Pantoate. Reaction R02472. No gene is listed for this step.
4) New starting compound: L-Aspartate => beta-Alanine. L-Aspartate <=> beta-Alanine + CO2 (R00489, EC 4.1.1.11). Catalysed by aspartate 1-decarboxylase: C6I20_00660.
5) (R)-Pantoate + beta-Alanine => Pantothenate. ATP + (R)-Pantoate + beta-Alanine <=> AMP + Diphosphate + Pantothenate (R02473, EC 6.3.2.1). Catalysed by pantoate--beta-alanine ligase: C6I20_00655.

[Further reactions]
* 3-Aminopropanal => beta-Alanine. 3-Aminopropanal + NAD+ + H2O <=> beta-Alanine + NADH + H+ (R00904, EC 1.2.1.3). Catalysed by aldehyde dehydrogenase (NAD+): C6I20_02215.
* CoA + Apo-[acyl-carrier protein] => Acyl-carrier protein + Adenosine 3',5'-bisphosphate. CoA + Apo-[acyl-carrier protein] <=> Adenosine 3',5'-bisphosphate + Acyl-carrier protein (R01625, EC 2.7.8.7, 2.7.8.-). Catalysed by holo-[acyl-carrier protein] synthase: C6I20_01710, C6I20_03910; 4'-phosphopantetheinyl transferase: C6I20_04685.
* Pyruvate => (S)-2-Acetolactate. (S)-2-Acetolactate + CO2 <=> 2 Pyruvate (R00226, EC 2.2.1.6). Catalysed by acetolactate synthase I/II/III large subunit: C6I20_02395, C6I20_09965; acetolactate synthase I/III small subunit: C6I20_09960.
* (S)-2-Acetolactate => (R)-2,3-Dihydroxy-3-methylbutanoate. (R)-2,3-Dihydroxy-3-methylbutanoate + NADP+ <=> (S)-2-Acetolactate + NADPH + H+ (R04439, EC 1.1.1.86). Catalysed by ketol-acid reductoisomerase: C6I20_09955.
* (R)-2,3-Dihydroxy-3-methylbutanoate => 3-Methyl-2-oxobutanoic acid. (R)-2,3-Dihydroxy-3-methylbutanoate <=> 3-Methyl-2-oxobutanoic acid + H2O (R04441, EC 4.2.1.9). Catalysed by dihydroxy-acid dehydratase: ilvD (C6I20_09975).
* 3-Ureidopropionate => beta-Alanine. 3-Ureidopropionate + H2O <=> beta-Alanine + CO2 + Ammonia (R00905, EC 3.5.1.6). Catalysed by beta-ureidopropionase / N-carbamoyl-L-amino-acid hydrolase: C6I20_16630.
* Pantetheine => Pantetheine 4'-phosphate. ATP + Pantetheine <=> ADP + Pantetheine 4'-phosphate (R02971, EC 2.7.1.33). Catalysed by type I pantothenate kinase: C6I20_01700; type III pantothenate kinase: C6I20_00665.
* N-((R)-Pantothenoyl)-L-cysteine => (R)-4'-Phosphopantothenoyl-L-cysteine. ATP + N-((R)-Pantothenoyl)-L-cysteine <=> ADP + (R)-4'-Phosphopantothenoyl-L-cysteine (R04391, EC 2.7.1.33). Catalysed by type I pantothenate kinase: C6I20_01700; type III pantothenate kinase: C6I20_00665.

The pathway described above: Pantothenate and CoA biosynthesis - Aeromicrobium sp. A1-2
KEGG pathway aeb00770
Class: Metabolism > Metabolism of cofactors and vitamins

[Modules complete in this genome]
* Valine/isoleucine biosynthesis, pyruvate => valine / 2-oxobutanoate => isoleucine (M00019)
* Coenzyme A biosynthesis, pantothenate => CoA (M00120)
